Organism: Dicaeum eximium. Proteins placed by automatic annotation (unreviewed entries).

Member: [heparan sulfate]-glucosamine N-sulfotransferase (EC 2.8.2.8). Genes: Ndst1 (DICEXI_R00135, A0A7K9KGZ3)
  alpha-D-glucosaminyl-[heparan sulfate](n) + 3'-phosphoadenylyl sulfate = N-sulfo-alpha-D-glucosaminyl-[heparan sulfate](n) + adenosine 3',5'-bisphosphate + 2 H(+) [RHEA:21980]
Member: protein xylosyltransferase (EC 2.4.2.26). Genes: Xylt2 (DICEXI_R09531, A0A7K9K5Y9), Xylt1 (DICEXI_R10371, A0A7K9KB75)
  L-seryl-[protein] + UDP-alpha-D-xylose = 3-O-(beta-D-xylosyl)-L-seryl-[protein] + UDP + H(+) [RHEA:50192]
Other members. Genes: Ndst3 (DICEXI_R05369, A0A7K9JPA5), Ndst2 (DICEXI_R03125, A0A7K9K4R2)

Pathway: heparan sulfate biosynthesis (glycan metabolism) in Dicaeum eximium.
